# 313633 targets

Organism: Arabidopsis lyrata
Source: PlantRegMap
Method: promoter scan with the factor's binding motif, no further support

Genes with the motif in their promoter (618):
487509, 898422, 351979, 490038, 323966, 489354, 894861, 483262, 907898, 944135, 907950, 355774, 915049, 473920, 939874, 471542, 935675, 489072, 906260, 893001, 494022, 337391, 482670, 914949, 887770,
348353, 925042, 925784, 491744, 482320, 495757, 918637, 474976, 893757, 899771, 472736, 943339, 925891, 486720, 495650, 922711, 483352, 925181, 928035, 320998, 471014, 939120, 896873, 324761, 927583,
921441, 937994, 481273, 937016, 484875, 948991, 923832, 925777, 496469, 947843, 893405, 331300, 476762, 330483, 944726, 495579, 329373, 318977, 343889, 495116, 947978, 944044, 946859, 487685, 350459,
351553, 921835, 482903, 889847, 487993, 478250, 475543, 913423, 346776, 359604, 923526, 313859, 485445, 487384, 478434, 888244, 475563, 483244, 321080, 933986, 318898, 478023, 908617, 479483, 492303,
492227, 941221, 911609, 357682, 336490, 495474, 926307, 918552, 910879, 472140, 358227, 950771, 471894, 939957, 950590, 936875, 951414, 470736, 319549, 488648, 478974, 923704, 357284, 947220, 481956,
324296, 486194, 906871, 931863, 933013, 923053, 918978, 485612, 485694, 919325, 323422, 912305, 902360, 492714, 493820, 481012, 490264, 942872, 479020, 490351, 475851, 345606, 473882, 930618, 481404,
944958, 477821, 942990, 938800, 311624, 473200, 349537, 471814, 486596, 342752, 325700, 946914, 951661, 937922, 478011, 483478, 896836, 924051, 903801, 918888, 473884, 479706, 950287, 472912, 932988,
483622, 917212, 485977, 937683, 497286, 938524, 478183, 486312, 947835, 903390, 900990, 488472, 478159, 486402, 483562, 471352, 489751, 495765, 477601, 474017, 495580, 347316, 491257, 892791, 929953,
938369, 480065, 940109, 898856, 470918, 480820, 496379, 949044, 931828, 470937, 937351, 945315, 938511, 915963, 328104, 471949, 471970, 487801, 902422, 922868, 923763, 472860, 490353, 471910, 950690,
487537, 939248, 926474, 934868, 944491, 475428, 475314, 473486, 491919, 477628, 922807, 473284, 475649, 338390, 473526, 905122, 950512, 488028, 485912, 490263, 918780, 487246, 470760, 472613, 494898,
933138, 489689, 479793, 486135, 905670, 470075, 927953, 950770, 904903, 477341, 472495, 345605, 927952, 332347, 485258, 496546, 330249, 474250, 944025, 935540, 933396, 475309, 496649, 484217, 952267,
949154, 913177, 940612, 471708, 918952, 481863, 494842, 894458, 487134, 472612, 931994, 897523, 331749, 333429, 891321, 492323, 472323, 346222, 482185, 471239, 933830, 343937, 919259, 478070, 486885,
487684, 346360, 950713, 341221, 946141, 358470, 482983, 496583, 332020, 355259, 925084, 950009, 904328, 945714, 473540, 494587, 892707, 324615, 476546, 470535, 921402, 320430, 916746, 327213, 917322,
902586, 474319, 312397, 946829, 331067, 901492, 913909, 937428, 922079, 479256, 931987, 938160, 928921, 491901, 907989, 342232, 493891, 490969, 941442, 916160, 940699, 938338, 326063, 359368, 482979,
937390, 489762, 494731, 485066, 495530, 918532, 477938, 931409, 907024, 492520, 923084, 339481, 470155, 914987, 483480, 921522, 896245, 482881, 472780, 344762, 484885, 477234, 485398, 334257, 938512,
914626, 311921, 917466, 324236, 496078, 931186, 323423, 899207, 915922, 476359, 317116, 918079, 493352, 315221, 898723, 491262, 472374, 951288, 907627, 484242, 926580, 935752, 925257, 476337, 481398,
476184, 326918, 914405, 940626, 490821, 476892, 324760, 907697, 336216, 479772, 919013, 924968, 486699, 917959, 946285, 346986, 481454, 474438, 935473, 908155, 489287, 931326, 926523, 932579, 472566,
491392, 948231, 945445, 905989, 913669, 479531, 946367, 907895, 472278, 932123, 344468, 929630, 891850, 932002, 313260, 478494, 483929, 944565, 490641, 943333, 485021, 475864, 493128, 937062, 321853,
898140, 470200, 922500, 891073, 903647, 494964, 497293, 910428, 937512, 356466, 894457, 936692, 949048, 920285, 920084, 922881, 475602, 345604, 940537, 920600, 936896, 495764, 928349, 930382, 318838,
948644, 474723, 320032, 497026, 914555, 942696, 481584, 948263, 925128, 942697, 897462, 887975, 949002, 892980, 347590, 927129, 486008, 934929, 937750, 477638, 931537, 481754, 933302, 479720, 358997,
909905, 897524, 907336, 492484, 931560, 484624, 328326, 905858, 941441, 483463, 478268, 894405, 481420, 926196, 905753, 343769, 477611, 311764, 907494, 948843, 895302, 472167, 493100, 901977, 356828,
312479, 477093, 355577, 913850, 496286, 896232, 938998, 891298, 952033, 316895, 491529, 491808, 950378, 923786, 902384, 471022, 951273, 471969, 487338, 918895, 908052, 476225, 889961, 943722, 923815,
938754, 486311, 476906, 935767, 940069, 479120, 935783, 472257, 914012, 930417, 949413, 901596, 353391, 938456, 943295, 898237, 897452, 333042, 496995, 479655, 934018, 473558, 483053, 949118, 478737,
939228, 476875, 923884, 932393, 952555, 915714, 896621, 477496, 338150, 939227, 889815, 492529, 940367, 894148, 897477, 489764, 942110, 488230, 490636, 471774, 920808, 344663, 470629, 476547, 347817,
486315, 908906, 478323, 914902, 471375, 929631, 938484, 932673, 327685, 927917, 925930, 940329, 938438, 485082, 471744, 912417, 487780, 950583
